One subsystem of Corynebacterium-Pseudopelargi (paromita98/RECONSTRUCTION-OF-GENOME-SCALE-METABOLIC-MODEL), a genome-scale metabolic model of Corynebacterium pseudopelargi: 3 reactions and 5 genes.

- H+ + NADH + Maleylacetate -> NAD + 3-Oxoadipate in the cytosol. 3-oxoadipate:NAD+ oxidoreductase (EC 1.3.1.32), encoded by NZ_CP033898_1_149872_148388 or NZ_CP033898_1_1668525_1667101 or NZ_CP033898_1_1733882_1732407 or NZ_CP033898_1_1740717_1742171 or NZ_CP033898_1_743720_742254.
- H+ + NADPH + Maleylacetate -> NADP + 3-Oxoadipate in the cytosol. 3-oxoadipate:NADP+ oxidoreductase (EC 1.3.1.32), encoded by NZ_CP033898_1_149872_148388 or NZ_CP033898_1_1668525_1667101 or NZ_CP033898_1_1733882_1732407 or NZ_CP033898_1_1740717_1742171 or NZ_CP033898_1_743720_742254.
- H+ + NADH + 5-Methylmaleylacetate -> NAD + 2-Methyl-3-oxoadipate in the cytosol. maleylacetate reductase (EC 1.3.1.32), encoded by NZ_CP033898_1_149872_148388 or NZ_CP033898_1_1668525_1667101 or NZ_CP033898_1_1733882_1732407 or NZ_CP033898_1_1740717_1742171 or NZ_CP033898_1_743720_742254.

Genes: NZ_CP033898_1_149872_148388, NZ_CP033898_1_1668525_1667101, NZ_CP033898_1_1733882_1732407, NZ_CP033898_1_1740717_1742171, NZ_CP033898_1_743720_742254

Subsystem: gamma-hexachlorocyclohexane degradation